Pathway: Two-component system - Rubellicoccus peritrichatus
KEGG pathway puo02020
Organism: Rubellicoccus peritrichatus (Prokaryotes > Bacteria > Verrucomicrobiota > Rubellicoccus)
Projected from a reference pathway through KEGG orthologs, so not all of it need apply to this organism.
Class: Environmental Information Processing > Signal transduction

Two-component signal transduction systems enable bacteria to sense, respond, and adapt to changes in their environment or in their intracellular state. Each two-component system consists of a sensor protein-histidine kinase (HK) and a response regulator (RR). In the prototypical two-component pathway, the sensor HK phosphorylates its own conserved His residue in response to a signal(s) in the environment. Subsequently, the phosphoryl group of HK is transferred onto a specific Asp residue on the RR. The activated RR can then effect changes in cellular physiology, often by regulating gene expression. Two-component pathways thus often enable cells to sense and respond to stimuli by inducing changes in transcription.

## Interactions and regulation (reference wiring, genes placed by orthology)
- Orthophosphate is linked to RZN69_04125 [phoR] (relation type not given).
- RZN69_04125 [phoR] activates RZN69_02835 [phoB]/RZN69_04130 [phoB] and RZN69_04700 [phoB1] by phosphorylation.
- RZN69_02835 [phoB]/RZN69_04130 [phoB] induces expression of RZN69_07785 [ALP].
- RZN69_04700 [phoB1] induces expression of RZN69_07785 [ALP] and family [phoD]/RZN69_21470 [phoD].
- RZN69_04070 [regX3] induces expression of RZN69_07785 [ALP] and RZN69_04025 [pstS]/RZN69_20115 [pstS].
- RZN69_12505 [cusR] induces expression of RZN69_07675 [cusC], RZN69_07670 [cusB] and RZN69_07660 [cusA].
- rpoN induces expression of RZN69_07575 [pilA].
- The complex of RZN69_05525 [wspA] group (RZN69_05525 [wspA], RZN69_11195 [wspA], RZN69_13805 [wspA], RZN69_13810 [wspA]) + RZN69_13815 [wspB]/RZN69_13825 [wspD] + RZN69_13830 [wspE] activates cheB by phosphorylation.
- cheB inhibits RZN69_05525 [wspA] group by demethylation.
- RZN69_13820 [wspC] activates RZN69_05525 [wspA] group by methylation.

## Genes
- RZN69_04125: ATP-binding protein [K07636; EC 2.7.13.3]
- RZN69_02835: response regulator [K07657]
- RZN69_04130: response regulator transcription factor [K07657]
- RZN69_04700: response regulator transcription factor [K07658]
- RZN69_07785: alkaline phosphatase [K01077; EC 3.1.3.1]
- RZN69_07885: alkaline phosphatase
- family: protein [K01113; EC 3.1.3.1]
- [EC:3.1.3.1]
- RZN69_21470: metallophosphoesterase family protein [K01113; EC 3.1.3.1]
- RZN69_04070: response regulator [K07776]
- RZN69_04025: phosphate ABC transporter substrate-binding protein [K02040]
- RZN69_20115: hypothetical protein [K02040]
- RZN69_20320: phosphatase PAP2 family protein [K09474; EC 3.1.3.2]
- RZN69_16740: trypsin-like peptidase domain-containing protein [K04771; EC 3.4.21.107]
- RZN69_19155: Do family serine endopeptidase [K04771; EC 3.4.21.107]
- RZN69_01420: efflux RND transporter periplasmic adaptor subunit [K07799]
- RZN69_14340: efflux RND transporter periplasmic adaptor subunit [K07799]
- RZN69_12505: response regulator transcription factor [K07665]
- RZN69_07675: TolC family protein [K07796]
- RZN69_07670: efflux RND transporter periplasmic adaptor subunit [K07798]
- RZN69_07660: efflux RND transporter permease subunit [K07787]
- RZN69_07285: FliA/WhiG family RNA polymerase sigma factor [K02405]
- RZN69_16805: COX15/CtaA family protein [K02259; EC 1.17.99.9]
- dnaA (RZN69_00005): chromosomal replication initiator protein DnaA [K02313]
- RZN69_08040: MFS transporter [K07785]
- RZN69_21120: M15 family metallopeptidase [K07260; EC 3.4.17.14]
- RZN69_10175: NAD-dependent malic enzyme [K00027; EC 1.1.1.38]
- RZN69_16005: histidine kinase [K07675; EC 2.7.13.3]
- RZN69_14500: fatty acid desaturase [K10255; EC 1.14.19.23, 1.14.19.45]
- glnD (RZN69_09685): [protein-PII] uridylyltransferase [K00990; EC 2.7.7.59]
- glnA (RZN69_00715): type I glutamate--ammonia ligase [K01915; EC 6.3.1.2]
- RZN69_21510: glutamine synthetase family protein [K01915; EC 6.3.1.2]
- RZN69_21775: glutamine synthetase beta-grasp domain-containing protein [K01915; EC 6.3.1.2]
- rpoN (RZN69_14520): RNA polymerase factor sigma-54 [K03092]
- RZN69_07575: prepilin-type N-terminal cleavage/methylation domain-containing protein [K02650]
- RZN69_07095: response regulator [K03413]
- RZN69_13820: CheR family methyltransferase [K13486]
- RZN69_05525: methyl-accepting chemotaxis protein [K13487]
- RZN69_11195: methyl-accepting chemotaxis protein [K13487]
- RZN69_13805: methyl-accepting chemotaxis protein [K13487]
- RZN69_13810: methyl-accepting chemotaxis protein [K13487]
- RZN69_13815: chemotaxis protein CheW [K13488]
- RZN69_13825: chemotaxis protein CheW [K13489]
- RZN69_13830: hybrid sensor histidine kinase/response regulator [K13490]
- cheB (RZN69_05255): chemotaxis-specific protein-glutamate methyltransferase CheB [K13491; EC 3.1.1.61]
- RZN69_05135: sigma-54 dependent transcriptional regulator [K10912]
- RZN69_19670: TRAP transporter substrate-binding protein [K11688]
- RZN69_19665: TRAP transporter small permease [K11689]
- RZN69_19660: TRAP transporter large permease [K11690]
- RZN69_11175: cbb3-type cytochrome c oxidase subunit I [K00404; EC 7.1.1.9]
- RZN69_11180: cbb3-type cytochrome c oxidase subunit II [K00405]
- ccoN (RZN69_16455): cytochrome-c oxidase, cbb3-type subunit I [K15862; EC 7.1.1.9]
- RZN69_16460: hypothetical protein [K00407]
- RZN69_16465: cbb3-type cytochrome c oxidase N-terminal domain-containing protein [K00406]
- RZN69_09300: cytochrome ubiquinol oxidase subunit I [K00425; EC 7.1.1.7]
- cydB (RZN69_09305): cytochrome d ubiquinol oxidase subunit II [K00426; EC 7.1.1.7]
- RZN69_02225: TolC family protein [K12340]
- RZN69_10150: TolC family protein [K12340]
- RZN69_14330: TolC family protein [K12340]
- RZN69_02935: polysaccharide biosynthesis/export family protein [K01991]
- RZN69_02940: polysaccharide biosynthesis/export family protein [K01991]
- RZN69_09990: SLBB domain-containing protein [K01991]
- RZN69_15390: polysaccharide biosynthesis/export family protein [K01991]
- RZN69_22015: polysaccharide biosynthesis/export family protein [K01991]
- RZN69_21860: low molecular weight phosphatase family protein [K25307; EC 3.1.3.48]
- wecB (RZN69_07480): UDP-N-acetylglucosamine 2-epimerase (non-hydrolyzing) [K01791; EC 5.1.3.14]
- RZN69_00855: cellulase family glycosylhydrolase [K01179; EC 3.2.1.4]
- RZN69_14280: Hpt domain-containing protein [K20976]
